One subsystem of sjapgem S.japonica carotenoid curated, a genome-scale metabolic model of Saccharina japonica: 10 reactions and 22 genes.

1. citrate hydro-lyase (cis-aconitate-forming)
   citrate <-> cis-aconitate + H2O  (cytosol)
   Genes: (SJ18471) or (SJ22396)

2. cis-aconitate hydratase
   H2O + cis-aconitate <-> D-threo-isocitrate  (cytosol)
   Genes: (SJ18471) or (SJ22396)

3. isocitrate lyase
   D-threo-isocitrate <-> glyoxylate + succinate  (cytosol)
   Genes: (SJ05932) or (SJ10623) or (SJ02830) or (SJ05283)

4. malate synthase
   acetyl-CoA + H2O + glyoxylate -> (S)-malate + coenzyme A + H+  (cytosol)
   Genes: SJ14150

5. fumarase C
   (S)-malate <-> fumarate + H2O  (cytosol)
   Genes: (SJ05770) or (SJ06896)

6. malate dehydrogenase
   NAD+ + (S)-malate <-> oxaloacetate + NADH + H+  (cytosol)
   Genes: (SJ15746) or (SJ05075) or (SJ15523)

7. citrate synthase
   acetyl-CoA + H2O + oxaloacetate -> citrate + coenzyme A + H+  (cytosol)
   Genes: SJ02212

8. succinate dehydrogenase
   an electron-transfer quinone + succinate -> an electron-transfer quinol + fumarate  (cytosol)
   Genes: (SJ18770) or (SJ02694) or (SJ02118) or (SJ19480) or (SJ01012) or (SJ17484)

9. succinyl-CoA synthetase
   ATP + succinate + coenzyme A <-> succinyl-CoA + ADP + phosphate  (cytosol)
   Genes: (SJ21782) or (SJ03269) or (SJ03269 and SJ21782)

10. isocitrate dehydrogenase
   D-threo-isocitrate + NADP+ <-> 2-oxoglutarate + CO2 + NADPH  (cytosol)
   Genes: SJ08749

Genes: SJ18471, SJ22396, SJ02212, SJ05770, SJ06896, SJ05932, SJ10623, SJ02830, SJ05283, SJ08749, SJ15746, SJ05075, SJ15523, SJ14150, SJ18770, SJ02694, SJ02118, SJ19480, SJ01012, SJ17484, SJ21782, SJ03269

Subsystem: TCA cycle V (2-oxoglutarate synthase)